Riboflavin biosynthesis in Caulifigura coniformis

Class: Cofactor biosynthesis. Proteins placed by automatic annotation (unreviewed entries).

Sub-pathway: 2-hydroxy-3-oxobutyl phosphate from D-ribulose 5-phosphate
Step 1 of 1: 3,4-dihydroxy-2-butanone-4-phosphate synthase (EC 4.1.99.12); GTP cyclohydrolase II (EC 3.5.4.25). Genes: ribBA (Pan44_13300, A0A517SB31)
  D-ribulose 5-phosphate = (2S)-2-hydroxy-3-oxobutyl phosphate + formate + H(+) [RHEA:18457]
  GTP + 4 H2O = 2,5-diamino-6-hydroxy-4-(5-phosphoribosylamino)-pyrimidine + formate + 2 phosphate + 3 H(+) [RHEA:23704]

Sub-pathway: 5-amino-6-(D-ribitylamino)uracil from GTP
Step 2 of 4: diaminohydroxyphosphoribosylaminopyrimidine deaminase (EC 3.5.4.26); 5-amino-6-(5-phosphoribosylamino)uracil reductase (EC 1.1.1.193). Genes: ribD (Pan44_06630, A0A517S940)
  2,5-diamino-6-hydroxy-4-(5-phosphoribosylamino)-pyrimidine + H2O + H(+) = 5-amino-6-(5-phospho-D-ribosylamino)uracil + NH4(+) [RHEA:21868]
  5-amino-6-(5-phospho-D-ribitylamino)uracil + NADP(+) = 5-amino-6-(5-phospho-D-ribosylamino)uracil + NADPH + H(+) [RHEA:17845]

Sub-pathway: riboflavin from 2-hydroxy-3-oxobutyl phosphate and 5-amino-6-(D-ribitylamino)uracil
Step 1 of 2: 6,7-dimethyl-8-ribityllumazine synthase (EC 2.5.1.78). Genes: ribH (Pan44_36060, A0A517SHG5)
  (2S)-2-hydroxy-3-oxobutyl phosphate + 5-amino-6-(D-ribitylamino)uracil = 6,7-dimethyl-8-(1-D-ribityl)lumazine + phosphate + 2 H2O + H(+) [RHEA:26152]
